Organism: Brevibacillus centrosporus. Proteins placed by automatic annotation (unreviewed entries).

Sub-pathway: D-glyceraldehyde 3-phosphate and beta-D-fructose 6-phosphate from D-ribose 5-phosphate and D-xylulose 5-phosphate (non-oxidative stage)
Step 2 of 3: transaldolase (EC 2.2.1.2). Genes: tal (SAMN05518846_10691, A0A1I3UR35)
  D-sedoheptulose 7-phosphate + D-glyceraldehyde 3-phosphate = D-erythrose 4-phosphate + beta-D-fructose 6-phosphate [RHEA:17053]

Sub-pathway: D-ribulose 5-phosphate from D-glucose 6-phosphate (oxidative stage)
Step 1 of 3: glucose-6-phosphate dehydrogenase (NADP(+)) (EC 1.1.1.49); glucose-6-phosphate dehydrogenase [NAD(P)(+)] (EC 1.1.1.363). Genes: zwf (SAMN05518846_104395, A0A1I3T1S2)
  D-glucose 6-phosphate + NADP(+) = 6-phospho-D-glucono-1,5-lactone + NADPH + H(+) [RHEA:15841]

Pathway: pentose phosphate pathway (carbohydrate degradation) in Brevibacillus centrosporus.
